NAD(+) biosynthesis in Achromobacter dolens

Class: Cofactor biosynthesis. Proteins placed by automatic annotation (unreviewed entries).

Sub-pathway: iminoaspartate from L-aspartate (dehydrogenase route)
Step 1 of 1: aspartate dehydrogenase (EC 1.4.1.21). Genes: nadX (LMG26841_00558, A0A6S7BXW1)
  L-aspartate + NADP(+) + H2O = oxaloacetate + NH4(+) + NADPH + H(+) [RHEA:11784]
  L-aspartate + NAD(+) + H2O = oxaloacetate + NH4(+) + NADH + H(+) [RHEA:11788]

Sub-pathway: nicotinate D-ribonucleotide from nicotinate
Step 1 of 1: nicotinate phosphoribosyltransferase (EC 6.3.4.21). Genes: pncB2 (LMG26841_03130, A0A6S7DZB3)
  5-phospho-alpha-D-ribose 1-diphosphate + nicotinate + ATP + H2O = nicotinate beta-D-ribonucleotide + ADP + phosphate + diphosphate [RHEA:36163]

Sub-pathway: quinolinate from L-kynurenine
Step 2 of 3: kynureninase (EC 3.7.1.3). Genes: kynU (LMG26841_05552, A0A6S7EUT1)
  3-hydroxy-L-kynurenine + H2O = 3-hydroxyanthranilate + L-alanine + H(+) [RHEA:25143]
  L-kynurenine + H2O = anthranilate + L-alanine + H(+) [RHEA:16813]
Step 3 of 3: 3-hydroxyanthranilate 3,4-dioxygenase (EC 1.13.11.6). Genes: nbaC (LMG26841_01631, A0A6S7CF78)
  3-hydroxyanthranilate + O2 = (2Z,4Z)-2-amino-3-carboxymuconate 6-semialdehyde [RHEA:17953]

Sub-pathway: nicotinate D-ribonucleotide from quinolinate
Step 1 of 1: nicotinate-nucleotide diphosphorylase (carboxylating) (EC 2.4.2.19). Genes: nadC (LMG26841_04734, A0A6S7EC42)
  nicotinate beta-D-ribonucleotide + CO2 + diphosphate = quinolinate + 5-phospho-alpha-D-ribose 1-diphosphate + 2 H(+) [RHEA:12733]

Sub-pathway: deamido-NAD(+) from nicotinate D-ribonucleotide
Step 1 of 1: nicotinate-nucleotide adenylyltransferase (EC 2.7.7.18). Genes: nadD (LMG26841_03387, A0A6S7DZR4)
  nicotinate beta-D-ribonucleotide + ATP + H(+) = deamido-NAD(+) + diphosphate [RHEA:22860]

Sub-pathway: NAD(+) from deamido-NAD(+) (L-Gln route)
Step 1 of 1: NAD(+) synthase (glutamine-hydrolyzing) (EC 6.3.5.1). Genes: nadE (LMG26841_04963, A0A6S7EH96)
  deamido-NAD(+) + L-glutamine + ATP + H2O = L-glutamate + AMP + diphosphate + NAD(+) + H(+) [RHEA:24384]
